AGORA2 Methanosphaera stadtmanae DSM 3091: Glycerophospholipid metabolism
Organism: Methanosphaera stadtmanae DSM 3091
46 reactions and 4 genes.
Reactions are grouped by the subsystem they have in other AGORA2 strains.

1. S-adenosylhomocysteine nucleosidase, EC 3.2.2.9
   S-Adenosyl-L-homocysteine + Water => Adenine + S-Ribosyl-L-homocysteine  (cytoplasm)

2. CDP-diacylglycerol synthetase (n-C12:0), EC 2.7.7.41
   CTP + proton + 1,2-didodecanoyl-sn-glycerol 3-phosphate => CDP-1,2-didodecanoylglycerol + Diphosphate  (cytoplasm)
   Genes: g.948.peg.510

3. Phosphatidylglycerol synthase (n-C12:0), EC 2.7.8.5
   CDP-1,2-didodecanoylglycerol + Glycerol 3-phosphate => CMP + proton + Phosphatidylglycerophosphate (didodecanoyl, n-C12:0)  (cytoplasm)
   Genes: g.948.peg.1156 or g.948.peg.869

4. Phosphatidylserine syntase (n-C12:0), EC 2.7.8.8
   CDP-1,2-didodecanoylglycerol + L-serine => CMP + proton + phosphatidylserine (didodecanoyl, n-C12:0)  (cytoplasm)
   Genes: g.948.peg.298

5. CDP-diacylglycerol synthetase (n-C14:0), EC 2.7.7.41
   CTP + proton + 1,2-ditetradecanoyl-sn-glycerol 3-phosphate => CDP-1,2-ditetradecanoylglycerol + Diphosphate  (cytoplasm)
   Genes: g.948.peg.510

6. Phosphatidylglycerol synthase (n-C14:0), EC 2.7.8.5
   CDP-1,2-ditetradecanoylglycerol + Glycerol 3-phosphate => CMP + proton + Phosphatidylglycerophosphate (ditetradecanoyl, n-C14:0)  (cytoplasm)
   Genes: g.948.peg.1156 or g.948.peg.869

7. Phosphatidylserine syntase (n-C14:0), EC 2.7.8.8
   CDP-1,2-ditetradecanoylglycerol + L-serine => CMP + proton + phosphatidylserine (ditetradecanoyl, n-C14:0)  (cytoplasm)
   Genes: g.948.peg.298

8. CDP-diacylglycerol synthetase (n-C14:1), EC 2.7.7.41
   CTP + proton + 1,2-ditetradec-7-enoyl-sn-glycerol 3-phosphate => CDP-1,2-ditetradec-7-enoylglycerol + Diphosphate  (cytoplasm)
   Genes: g.948.peg.510

9. Phosphatidylglycerol synthase (n-C14:1), EC 2.7.8.5
   CDP-1,2-ditetradec-7-enoylglycerol + Glycerol 3-phosphate => CMP + proton + Phosphatidylglycerophosphate (ditetradec-7-enoyl, n-C14:1)  (cytoplasm)
   Genes: g.948.peg.1156 or g.948.peg.869

10. Phosphatidylserine syntase (n-C14:1), EC 2.7.8.8
   CDP-1,2-ditetradec-7-enoylglycerol + L-serine => CMP + proton + phosphatidylserine (ditetradec-7-enoyl, n-C14:1)  (cytoplasm)
   Genes: g.948.peg.298

11. CDP-diacylglycerol synthetase (n-C16:0), EC 2.7.7.41
   CTP + proton + 1,2-dihexadecanoyl-sn-glycerol 3-phosphate => CDP-1,2-dihexadecanoylglycerol + Diphosphate  (cytoplasm)
   Genes: g.948.peg.510

12. Phosphatidylglycerol synthase (n-C16:0), EC 2.7.8.5
   CDP-1,2-dihexadecanoylglycerol + Glycerol 3-phosphate => CMP + proton + Phosphatidylglycerophosphate (dihexadecanoyl, n-C16:0)  (cytoplasm)
   Genes: g.948.peg.1156 or g.948.peg.869

13. Phosphatidylserine syntase (n-C16:0), EC 2.7.8.8
   CDP-1,2-dihexadecanoylglycerol + L-serine => CMP + proton + phosphatidylserine (dihexadecanoyl, n-C16:0)  (cytoplasm)
   Genes: g.948.peg.298

14. CDP-diacylglycerol synthetase (n-C16:1), EC 2.7.7.41
   CTP + proton + 1,2-dihexadec-9-enoyl-sn-glycerol 3-phosphate => CDP-1,2-dihexadec-9-enoylglycerol + Diphosphate  (cytoplasm)
   Genes: g.948.peg.510

15. Phosphatidylglycerol synthase (n-C16:1), EC 2.7.8.5
   CDP-1,2-dihexadec-9-enoylglycerol + Glycerol 3-phosphate => CMP + proton + Phosphatidylglycerophosphate (dihexadec-9-enoyl, n-C16:1)  (cytoplasm)
   Genes: g.948.peg.1156 or g.948.peg.869

16. Phosphatidylserine syntase (n-C16:1), EC 2.7.8.8
   CDP-1,2-dihexadec-9-enoylglycerol + L-serine => CMP + proton + phosphatidylserine (dihexadec-9-enoyl, n-C16:1)  (cytoplasm)
   Genes: g.948.peg.298

17. CDP-diacylglycerol synthetase (n-C18:0), EC 2.7.7.41
   CTP + proton + 1,2-dioctadecanoyl-sn-glycerol 3-phosphate => CDP-1,2-dioctadecanoylglycerol + Diphosphate  (cytoplasm)
   Genes: g.948.peg.510

18. Phosphatidylglycerol synthase (n-C18:0), EC 2.7.8.5
   CDP-1,2-dioctadecanoylglycerol + Glycerol 3-phosphate => CMP + proton + Phosphatidylglycerophosphate (dioctadecanoyl, n-C18:0)  (cytoplasm)
   Genes: g.948.peg.1156 or g.948.peg.869

19. Phosphatidylserine syntase (n-C18:0), EC 2.7.8.8
   CDP-1,2-dioctadecanoylglycerol + L-serine => CMP + proton + phosphatidylserine (dioctadecanoyl, n-C18:0)  (cytoplasm)
   Genes: g.948.peg.298

20. CDP-diacylglycerol synthetase (n-C18:1), EC 2.7.7.41
   CTP + proton + 1,2-dioctadec-11-enoyl-sn-glycerol 3-phosphate => CDP-1,2-dioctadec-11-enoylglycerol + Diphosphate  (cytoplasm)
   Genes: g.948.peg.510

21. Phosphatidylglycerol synthase (n-C18:1), EC 2.7.8.5
   CDP-1,2-dioctadec-11-enoylglycerol + Glycerol 3-phosphate => CMP + proton + Phosphatidylglycerophosphate (dioctadec-11-enoyl, n-C18:1)  (cytoplasm)
   Genes: g.948.peg.1156 or g.948.peg.869

22. Phosphatidylserine syntase (n-C18:1), EC 2.7.8.8
   CDP-1,2-dioctadec-11-enoylglycerol + L-serine => CMP + proton + phosphatidylserine (dioctadec-11-enoyl, n-C18:1)  (cytoplasm)
   Genes: g.948.peg.298

23. anteisopentadecanoyl-phosphatidate cytidylyltransferase, EC 2.7.7.41
   CTP + proton + 1,2-dianteisopentadecanoyl-sn-glycerol 3-phosphate (12-methyl-tetradecanoyl, anteiso-C15) => CDP-1,2-dianteisopentadecanoylglycerol (12-methyl-tetradecanoyl, anteiso-C15) + Diphosphate  (cytoplasm)
   Genes: g.948.peg.510

24. anteisopentadecanoyl-CDPdiacylglycerolsn-glycerol-3-phosphate 3-phosphatidyltransferase, EC 2.7.8.5
   CDP-1,2-dianteisopentadecanoylglycerol (12-methyl-tetradecanoyl, anteiso-C15) + Glycerol 3-phosphate => CMP + proton + Phosphatidylglycerophosphate (12-methyl-tetradecanoyl, anteiso-C15)  (cytoplasm)
   Genes: g.948.peg.1156 or g.948.peg.869

25. anteisopentadecanoyl-CDPdiacylglycerol-serine O-phosphatidyltransferase, EC 2.7.8.8
   CDP-1,2-dianteisopentadecanoylglycerol (12-methyl-tetradecanoyl, anteiso-C15) + L-serine => CMP + proton + Phosphatidylserine (12-methyl-tetradecanoyl, anteiso-C15)  (cytoplasm)
   Genes: g.948.peg.298

26. anteisoheptadecanoyl-phosphatidate cytidylyltransferase, EC 2.7.7.41
   CTP + proton + 1,2-dianteisoheptadecanoyl-sn-glycerol 3-phosphate (14-methyl-hexadecanoyl, anteiso-C17) => CDP-1,2-dianteisoheptadecanoylglycerol (14-methyl-hexadecanoyl, anteiso-C17) + Diphosphate  (cytoplasm)
   Genes: g.948.peg.510

27. anteisoheptadecanoyl-CDPdiacylglycerolsn-glycerol-3-phosphate 3-phosphatidyltransferase, EC 2.7.8.5
   CDP-1,2-dianteisoheptadecanoylglycerol (14-methyl-hexadecanoyl, anteiso-C17) + Glycerol 3-phosphate => CMP + proton + Phosphatidylglycerophosphate (14-methyl-hexadecanoyl, anteiso-C17)  (cytoplasm)
   Genes: g.948.peg.1156 or g.948.peg.869

28. anteisoheptadecanoyl-CDPdiacylglycerol-serine O-phosphatidyltransferase, EC 2.7.8.8
   CDP-1,2-dianteisoheptadecanoylglycerol (14-methyl-hexadecanoyl, anteiso-C17) + L-serine => CMP + proton + Phosphatidylserine (14-methyl-hexadecanoyl, anteiso-C17)  (cytoplasm)
   Genes: g.948.peg.298

29. isotetradecanoyl-phosphatidate cytidylyltransferase, EC 2.7.7.41
   CTP + proton + 1,2-diisotetradecanoyl-sn-glycerol 3-phosphate (12-methyl-tridecanoyl, iso-C14) => CDP-1,2-diisotetradecanoylglycerol (12-methyl-tridecanoyl, iso-C14) + Diphosphate  (cytoplasm)
   Genes: g.948.peg.510

30. isotetradecanoyl-CDPdiacylglycerolsn-glycerol-3-phosphate 3-phosphatidyltransferase, EC 2.7.8.5
   CDP-1,2-diisotetradecanoylglycerol (12-methyl-tridecanoyl, iso-C14) + Glycerol 3-phosphate => CMP + proton + Phosphatidylglycerophosphate (12-methyltridecanoyl, iso-C14)  (cytoplasm)
   Genes: g.948.peg.1156 or g.948.peg.869

31. isotetradecanoyl-CDPdiacylglycerol-serine O-phosphatidyltransferase, EC 2.7.8.8
   CDP-1,2-diisotetradecanoylglycerol (12-methyl-tridecanoyl, iso-C14) + L-serine => CMP + proton + Phosphatidylserine (12-methyl-tridecanoyl, iso-C14)  (cytoplasm)
   Genes: g.948.peg.298

32. isopentadecanoyl-phosphatidate cytidylyltransferase, EC 2.7.7.41
   CTP + proton + 1,2-diisopentadecanoyl-sn-glycerol 3-phosphate (13-methyl-tetradecanoyl, iso-C15) => CDP-1,2-diisopentadecanoylglycerol (13-methyl-tetradecanoyl, iso-C15) + Diphosphate  (cytoplasm)
   Genes: g.948.peg.510

33. isopentadecanoyl-CDPdiacylglycerolsn-glycerol-3-phosphate 3-phosphatidyltransferase, EC 2.7.8.5
   CDP-1,2-diisopentadecanoylglycerol (13-methyl-tetradecanoyl, iso-C15) + Glycerol 3-phosphate => CMP + proton + Phosphatidylglycerophosphate (13-methyltetradecanoyl, iso-C15)  (cytoplasm)
   Genes: g.948.peg.1156 or g.948.peg.869

34. isopentadecanoyl-CDPdiacylglycerol-serine O-phosphatidyltransferase, EC 2.7.8.8
   CDP-1,2-diisopentadecanoylglycerol (13-methyl-tetradecanoyl, iso-C15) + L-serine => CMP + proton + Phosphatidylserine (13-methyl-tetradecanoyl, iso-C15)  (cytoplasm)
   Genes: g.948.peg.298

35. isohexadecanoyl-phosphatidate cytidylyltransferase, EC 2.7.7.41
   CTP + proton + 1,2-diisohexadecanoyl-sn-glycerol 3-phosphate (14-methyl-pentadecanoyl, iso-C16) => CDP-1,2-diisohexadecanoylglycerol (14-methyl-pentadecanoyl, iso-C16) + Diphosphate  (cytoplasm)
   Genes: g.948.peg.510

36. isohexadecanoyl-CDPdiacylglycerolsn-glycerol-3-phosphate 3-phosphatidyltransferase, EC 2.7.8.5
   CDP-1,2-diisohexadecanoylglycerol (14-methyl-pentadecanoyl, iso-C16) + Glycerol 3-phosphate => CMP + proton + Phosphatidylglycerophosphate (14-methylpentadecanoyl, iso-C16)  (cytoplasm)
   Genes: g.948.peg.1156 or g.948.peg.869

37. isohexadecanoyl-CDPdiacylglycerol-serine O-phosphatidyltransferase, EC 2.7.8.8
   CDP-1,2-diisohexadecanoylglycerol (14-methyl-pentadecanoyl, iso-C16) + L-serine => CMP + proton + Phosphatidylserine (14-methyl-pentadecanoyl, iso-C16)  (cytoplasm)
   Genes: g.948.peg.298

38. isoheptadecanoyl-phosphatidate cytidylyltransferase, EC 2.7.7.41
   CTP + proton + 1,2-diisoheptadecanoyl-sn-glycerol 3-phosphate (15-methyl-hexadecanoyl, iso-C17) => CDP-1,2-diisoheptadecanoylglycerol (15-methyl-hexadecanoyl, iso-C17) + Diphosphate  (cytoplasm)
   Genes: g.948.peg.510

39. isoheptadecanoyl-CDPdiacylglycerolsn-glycerol-3-phosphate 3-phosphatidyltransferase, EC 2.7.8.5
   CDP-1,2-diisoheptadecanoylglycerol (15-methyl-hexadecanoyl, iso-C17) + Glycerol 3-phosphate => CMP + proton + Phosphatidylglycerophosphate (15-methyl-hexadecanoyl, iso-C17)  (cytoplasm)
   Genes: g.948.peg.1156 or g.948.peg.869

40. isoheptadecanoyl-CDPdiacylglycerol-serine O-phosphatidyltransferase, EC 2.7.8.8
   CDP-1,2-diisoheptadecanoylglycerol (15-methyl-hexadecanoyl, iso-C17) + L-serine => CMP + proton + Phosphatidylserine (15-methyl-hexadecanoyl, iso-C17)  (cytoplasm)
   Genes: g.948.peg.298

41. Glycerol-3-Phosphate Dehydrogenase (NAD), EC 1.1.1.94
   Glycerol 3-phosphate + Nicotinamide adenine dinucleotide <=> Dihydroxyacetone phosphate + proton + Nicotinamide adenine dinucleotide - reduced  (cytoplasm)

42. GGGPS
   2-trans,6-trans,10-trans-geranylgeranyl diphosphate(3-) + Glycerol 3-phosphate => (S)-3-O-geranylgeranylglyceryl phosphate + Diphosphate  (cytoplasm)

43. DGGGPS
   2-trans,6-trans,10-trans-geranylgeranyl diphosphate(3-) + (S)-3-O-geranylgeranylglyceryl phosphate => Digeranylgeranylglyceryl phosphate + Diphosphate  (cytoplasm)

44. CDGGGS
   CTP + Digeranylgeranylglyceryl phosphate + proton => CDP-2,3-digeranylgeranyl-sn-glycerol + Diphosphate  (cytoplasm)

45. CDGGIPT
   CDP-2,3-digeranylgeranyl-sn-glycerol + myo-inositol => CMP + 2,3-di-O-geranyl-sn-glycero-1-phospho-myo-inositol + proton  (cytoplasm)

46. ATIH
   2,3-di-O-geranyl-sn-glycero-1-phospho-myo-inositol + 8 proton + 8 Nicotinamide adenine dinucleotide phosphate - reduced => 2,3-O-phytanyl-sn-glycero-1-phospho-myo-inositol + 8 Nicotinamide adenine dinucleotide phosphate  (cytoplasm)